Organism: Geodermatophilus saharensis. Proteins placed by automatic annotation (unreviewed entries).

Member: UDP-N-acetylglucosamine diphosphorylase (EC 2.7.7.23); glucosamine-1-phosphate N-acetyltransferase (EC 2.3.1.157). Genes: glmU (SAMN04488107_3400, A0A239GGU7)
  N-acetyl-alpha-D-glucosamine 1-phosphate + UTP + H(+) = UDP-N-acetyl-alpha-D-glucosamine + diphosphate [RHEA:13509]
  alpha-D-glucosamine 1-phosphate + acetyl-CoA = N-acetyl-alpha-D-glucosamine 1-phosphate + CoA + H(+) [RHEA:13725]

Pathway: LPS lipid A biosynthesis (bacterial outer membrane biogenesis) in Geodermatophilus saharensis.
